One subsystem of 2763664.3 (emmamglass/ProbioticsAndWomensHealth), a genome-scale metabolic model of Jutongia hominis: 6 reactions and 6 genes.
The model file names no subsystems; reactions are grouped by the subsystem or pathway that their identifiers have in BiGG, VMH, KEGG or MetaCyc, so a group may be only a fragment of its pathway.
The model names genes by KEGG entries, such as mae:Maeo_0506. These are probably homologs, not this organism's own genes.

- Ethyne + H2O + ATP + H+ + Reducedferredoxin ⇌ Ethylene + ADP + Phosphate + Oxidizedferredoxin in the cytosol. Reduced Ferredoxin:Acetylene Oxidoreductase (Atp-Hydrolysing) (EC 1.18.6.1), encoded by mae:Maeo_0506 or fnu:FN0303 or chd:Calhy_2145.
- H2O + NAD + Formaldehyde ⇌ NADH + Formate + 2 H+ in the cytosol. Formaldehyde dehydrogenase (EC 1.2.1.46), encoded by malk:MalAC0309_0109.
- cis-1,3-Dichloropropene + H2O ⇌ H+ + Cl- + cis-3-Chloro-2-propene-1-ol in the cytosol. cis-1,3-Dichloropropene chlorohydrolase (EC 3.8.1.5), encoded by dia:Dtpsy_1592.
- Dutch liquid + H2O ⇌ 2-Chloroethanol + H+ + Cl- in the cytosol. 1,2-Dichloroethane halidohydrolase (EC 3.8.1.5), encoded by dia:Dtpsy_1592.
- trans-1,3-Dichloropropene + H2O ⇌ trans-3-Chloro-2-propene-1-ol + H+ + Cl- in the cytosol. trans-1,3-Dichloropropene chlorohydrolase (EC 3.8.1.5), encoded by dia:Dtpsy_1592.
- cis-3-Chloro-2-propene-1-ol + NAD ⇌ cis-3-Chloroallyl aldehyde + NADH + H+ in the cytosol. cis-3-Chloro-2-propene-1-ol:NAD+ oxidoreductase (EC 1.1.1.1), encoded by fsu:Fisuc_1458.

Genes: fsu:Fisuc_1458, mae:Maeo_0506, fnu:FN0303, chd:Calhy_2145, malk:MalAC0309_0109, dia:Dtpsy_1592

Subsystem: Chloroalkane and chloroalkene degradation